One subsystem of EMBL GEMs Desulfuromonas thiophila DSM 8987, a genome-scale metabolic model of Desulfuromonas thiophila DSM 8987: 27 reactions and 15 genes.
The model file names no subsystems; reactions are grouped by the subsystem or pathway that their identifiers have in BiGG, VMH, KEGG or MetaCyc, so a group may be only a fragment of its pathway.

1. Murein D,D-endopeptidase (murein4px4px4p) (periplasm)
   H2O + Three disacharide linked murein units (tetrapeptide crosslinked tetrapeptide (A2pm->D-ala) & tetrapeptide corsslinked tetrapeptide (A2pm->D-ala)) (middle of chain) => Three disacharide linked murein units (tetrapeptide crosslinked tetrapeptide (A2pm->D-ala), one uncrosslinked tetrapaptide) (middle of chain)  (periplasm)

2. Murein lytic transglycosylase (murein4px4p4p) (periplasm)
   Three disacharide linked murein units (tetrapeptide crosslinked tetrapeptide (A2pm->D-ala), one uncrosslinked tetrapaptide) (middle of chain) => N-Acetyl-D-glucosamine(anhydrous)N-Acetylmuramyl-tetrapeptide + Two disacharide linked murein units, tetrapeptide corsslinked tetrapeptide (A2pm->D-ala) (middle of chain)  (periplasm)
   Genes: WP_092076920.1 or WP_092077188.1 or WP_092079653.1 or WP_092080711.1

3. N-Acetyl-D-glucosamine(anhydrous)N-Acetylmuramyl-tetrapeptide amidase (periplasm)
   N-Acetyl-D-glucosamine(anhydrous)N-Acetylmuramyl-tetrapeptide + H2O => L-alanine-D-glutamate-meso-2,6-diaminoheptanedioate-D-alanine + N-Acetyl-D-glucosamine(anhydrous)N-Acetylmuramic acid  (periplasm)
   Genes: WP_092079739.1 or WP_092080179.1

4. Tetrapeptide L,D-carboxypeptidase (periplasm)
   L-alanine-D-glutamate-meso-2,6-diaminoheptanedioate-D-alanine + H2O => L-alanine-D-glutamate-meso-2,6-diaminoheptanedioate + D-Alanine  (periplasm)

5. GlcNAc-anhMurNAc tetrapeptide transport in via proton symport (periplasm)
   N-Acetyl-D-glucosamine(anhydrous)N-Acetylmuramyl-tetrapeptide [periplasm] + H+ [periplasm] => N-Acetyl-D-glucosamine(anhydrous)N-Acetylmuramyl-tetrapeptide [cytosol] + H+ [cytosol]

6. N-Acetyl-D-glucosamine(anhydrous)N-Acetylmuramyl-tetrapeptide amidase
   N-Acetyl-D-glucosamine(anhydrous)N-Acetylmuramyl-tetrapeptide + H2O => L-alanine-D-glutamate-meso-2,6-diaminoheptanedioate-D-alanine + N-Acetyl-D-glucosamine(anhydrous)N-Acetylmuramic acid  (cytosol)
   Genes: WP_092080179.1

7. Tetrapeptide L,D-carboxypeptidase
   L-alanine-D-glutamate-meso-2,6-diaminoheptanedioate-D-alanine + H2O => L-alanine-D-glutamate-meso-2,6-diaminoheptanedioate + D-Alanine  (cytosol)

8. L-alanyl-gamma-D-glutamyl-meso-diaminopimelate hydrolase
   L-alanine-D-glutamate-meso-2,6-diaminoheptanedioate + H2O => Meso-2,6-Diaminoheptanedioate + L-alanine-D-glutamate  (cytosol)

9. L-alanyl-gamma-glutamate epimerase, EC 5.1.1.20
   L-alanine-D-glutamate <=> L-alanine-L-glutamate  (cytosol)

10. L-alanyl-gamma-L-glutamate peptidase, EC 3.4.13.18
   L-alanine-L-glutamate + H2O => L-Alanine + L-Glutamate  (cytosol)
   Genes: WP_092079567.1

11. UDP-N-acetylmuramate:L-alanyl-gamma-D-glutamyl-meso-diaminopimelate ligase
   L-alanine-D-glutamate-meso-2,6-diaminoheptanedioate + ATP + UDP-N-acetylmuramate => ADP + H+ + Phosphate + UDP-N-acetylmuramoyl-L-alanyl-D-gamma-glutamyl-meso-2,6-diaminopimelate  (cytosol)

12. N-Acetyl-D-glucosamine(anhydrous)N-Acetylmuramyl beta -1,4-N-acetylglucosaminidase
   N-Acetyl-D-glucosamine(anhydrous)N-Acetylmuramic acid + H2O => N-Acetyl-D-glucosamine + 1,6-anhydrous-N-Acetylmuramate  (cytosol)
   Genes: WP_092075924.1

13. N-acetylglucosamine kinase, EC 2.7.1.59
   N-Acetyl-D-glucosamine + ATP => N-Acetyl-D-glucosamine 6-phosphate + ADP + H+  (cytosol)

14. 1,6-anhydrous-N-Acetylmuramate kinase
   1,6-anhydrous-N-Acetylmuramate + ATP + H2O => N-acetylmuramate 6-phosphate + ADP + H+  (cytosol)

15. N-Acetyl-D-glucosamine(anhydrous)N-Acetylmuramyl-tetrapeptide beta -1,4-N-acetylglucosaminidase
   N-Acetyl-D-glucosamine(anhydrous)N-Acetylmuramyl-tetrapeptide + H2O => N-Acetyl-D-glucosamine + 1,6-anhydrous-N-Acetylmuramyl-tetrapeptide  (cytosol)
   Genes: WP_092075924.1

16. Anhydrous-N-Acetylmuramyl-tetrapeptide amidase
   1,6-anhydrous-N-Acetylmuramyl-tetrapeptide + H2O => L-alanine-D-glutamate-meso-2,6-diaminoheptanedioate-D-alanine + 1,6-anhydrous-N-Acetylmuramate  (cytosol)
   Genes: WP_092080179.1

17. Murein D,D-endopeptidase (murein4px4p) (periplasm)
   H2O + Two disacharide linked murein units, tetrapeptide corsslinked tetrapeptide (A2pm->D-ala) (middle of chain) => Two linked disacharide tetrapeptide murein units (uncrosslinked, middle of chain)  (periplasm)

18. Murein lytic transglycosylase (murein4p4p) (periplasm)
   Two linked disacharide tetrapeptide murein units (uncrosslinked, middle of chain) => 2 N-Acetyl-D-glucosamine(anhydrous)N-Acetylmuramyl-tetrapeptide  (periplasm)
   Genes: WP_092076920.1 or WP_092077188.1 or WP_092079653.1 or WP_092080711.1

19. Murein L,D-endopeptidase (murein3px3p) (periplasm)
   H2O + Two disacharide linked murein units, tripeptide crosslinked tripeptide (A2pm->A2pm) (middle of chain) => Two linked disacharide tripeptide murein units (uncrosslinked, middle of chain)  (periplasm)
   Genes: WP_092077024.1 or WP_092077398.1 or WP_092078273.1 or WP_092079123.1 or WP_092079722.1 or WP_092079725.1 or WP_092080878.1

20. Murein lytic transglycosylase (murein3p3p) (periplasm)
   Two linked disacharide tripeptide murein units (uncrosslinked, middle of chain) => 2 N-Acetyl-D-glucosamine(anhydrous)N-Acetylmuramyl-tripeptide  (periplasm)
   Genes: WP_092076920.1 or WP_092077188.1 or WP_092079653.1 or WP_092080711.1

21. N-Acetyl-D-glucosamine(anhydrous)N-Acetylmuramyl-tripeptide amidase (periplasm)
   N-Acetyl-D-glucosamine(anhydrous)N-Acetylmuramyl-tripeptide + H2O => L-alanine-D-glutamate-meso-2,6-diaminoheptanedioate + N-Acetyl-D-glucosamine(anhydrous)N-Acetylmuramic acid  (periplasm)
   Genes: WP_092079739.1 or WP_092080179.1

22. GlcNAc-anhMurNAc tripeptide transport in via proton symport (periplasm)
   N-Acetyl-D-glucosamine(anhydrous)N-Acetylmuramyl-tripeptide [periplasm] + H+ [periplasm] => N-Acetyl-D-glucosamine(anhydrous)N-Acetylmuramyl-tripeptide [cytosol] + H+ [cytosol]

23. N-Acetyl-D-glucosamine(anhydrous)N-Acetylmuramyl-tripeptide amidase
   N-Acetyl-D-glucosamine(anhydrous)N-Acetylmuramyl-tripeptide + H2O => L-alanine-D-glutamate-meso-2,6-diaminoheptanedioate + N-Acetyl-D-glucosamine(anhydrous)N-Acetylmuramic acid  (cytosol)
   Genes: WP_092080179.1

24. N-Acetyl-D-glucosamine(anhydrous)N-Acetylmuramyl-tripeptide beta -1,4-N-acetylglucosaminidase
   N-Acetyl-D-glucosamine(anhydrous)N-Acetylmuramyl-tripeptide + H2O => N-Acetyl-D-glucosamine + 1,6-anhydrous-N-Acetylmuramyl-tripeptide  (cytosol)
   Genes: WP_092075924.1

25. Anhydrous-N-Acetylmuramyl-tripeptide amidase
   1,6-anhydrous-N-Acetylmuramyl-tripeptide + H2O => L-alanine-D-glutamate-meso-2,6-diaminoheptanedioate + 1,6-anhydrous-N-Acetylmuramate  (cytosol)
   Genes: WP_092080179.1

26. Murein L,D-endopeptidase (murein5px3p) (periplasm)
   H2O + Two disacharide linked murein units, pentapeptide corsslinked tripeptide (A2pm->A2pm) (middle of chain) => Two linked disacharide pentapeptide and tripeptide murein units (uncrosslinked, middle of chain)  (periplasm)
   Genes: WP_092077024.1 or WP_092077398.1 or WP_092078273.1 or WP_092079123.1 or WP_092079722.1 or WP_092079725.1 or WP_092080878.1

27. Murein lytic transglycosylase (murein4p3p) (periplasm)
   Two linked disacharide tetrapeptide and tripeptide murein units (uncrosslinked, middle of chain) => N-Acetyl-D-glucosamine(anhydrous)N-Acetylmuramyl-tripeptide + N-Acetyl-D-glucosamine(anhydrous)N-Acetylmuramyl-tetrapeptide  (periplasm)
   Genes: WP_092076920.1 or WP_092077188.1 or WP_092079653.1 or WP_092080711.1

Genes: WP_092080179.1, WP_092079739.1, WP_092075924.1, WP_092079567.1, WP_092077024.1, WP_092077398.1, WP_092078273.1, WP_092079123.1, WP_092079722.1, WP_092079725.1, WP_092080878.1, WP_092076920.1, WP_092077188.1, WP_092079653.1, WP_092080711.1

Subsystem: Murein Recycling